Mannan Metabolism in Siansivirga zeaxanthinifaciens CC SAMT 1
Subsystem of EMBL GEMs Siansivirga zeaxanthinifaciens CC SAMT 1, a genome-scale metabolic model of Siansivirga zeaxanthinifaciens CC SAMT 1. It holds 3 reactions and 1 gene.
The model file names no subsystems; reactions are grouped by the subsystem or pathway that their identifiers have in BiGG, VMH, KEGG or MetaCyc, so a group may be only a fragment of its pathway.

1. Mannase (MANA3)
   H2O + Mannotetraose -> D-Mannose + Mannotriose (beta-1,4)  (cytosol)
   Genes: WP_044639194.1

2. Mannase (MANA2)
   H2O + Mannotriose (beta-1,4) -> D-Mannose + Mannobiose (beta-1,4)  (cytosol)
   Genes: WP_044639194.1

3. Mannase (MANA1)
   H2O + Mannobiose (beta-1,4) -> 2 D-Mannose  (cytosol)
   Genes: WP_044639194.1